NAD(+) biosynthesis in Burkholderia diffusa

Class: Cofactor biosynthesis. Proteins placed by automatic annotation (unreviewed entries).

Sub-pathway: iminoaspartate from L-aspartate (dehydrogenase route)
Step 1 of 1: aspartate dehydrogenase (EC 1.4.1.21). Genes: nadX (BDI24065_00524, A0A6P2HEB6)
  L-aspartate + NADP(+) + H2O = oxaloacetate + NH4(+) + NADPH + H(+) [RHEA:11784]
  L-aspartate + NAD(+) + H2O = oxaloacetate + NH4(+) + NADH + H(+) [RHEA:11788]

Sub-pathway: iminoaspartate from L-aspartate (oxidase route)
Step 1 of 1: L-aspartate oxidase (EC 1.4.3.16). Genes: BDI24065_05694 (A0A6P2Q6M5)
  L-aspartate + O2 = iminosuccinate + H2O2 [RHEA:25876]

Sub-pathway: nicotinate D-ribonucleotide from nicotinate
Step 1 of 1: nicotinate phosphoribosyltransferase (EC 6.3.4.21). Genes: BDI24065_02785 (A0A6P2KY95), pncB (BDI24065_02939, A0A6P2L1C9)
  5-phospho-alpha-D-ribose 1-diphosphate + nicotinate + ATP + H2O = nicotinate beta-D-ribonucleotide + ADP + phosphate + diphosphate [RHEA:36163]

Sub-pathway: quinolinate from L-kynurenine
Step 2 of 3: kynureninase (EC 3.7.1.3). Genes: kynU (BDI24065_00019, A0A6P2GKS9)
  L-kynurenine + H2O = anthranilate + L-alanine + H(+) [RHEA:16813]
  3-hydroxy-L-kynurenine + H2O = 3-hydroxyanthranilate + L-alanine + H(+) [RHEA:25143]

Sub-pathway: quinolinate from iminoaspartate
Step 1 of 1: quinolinate synthase (EC 2.5.1.72). Genes: nadA (BDI24065_05692, A0A1B4BWI5)
  iminosuccinate + dihydroxyacetone phosphate = quinolinate + phosphate + 2 H2O + H(+) [RHEA:25888]

Sub-pathway: nicotinate D-ribonucleotide from quinolinate
Step 1 of 1: nicotinate-nucleotide diphosphorylase (carboxylating) (EC 2.4.2.19). Genes: BDI24065_05693 (A0A6P2Q449)
  nicotinate beta-D-ribonucleotide + CO2 + diphosphate = quinolinate + 5-phospho-alpha-D-ribose 1-diphosphate + 2 H(+) [RHEA:12733]

Sub-pathway: deamido-NAD(+) from nicotinate D-ribonucleotide
Step 1 of 1: nicotinate-nucleotide adenylyltransferase (EC 2.7.7.18). Genes: BDI24065_03520 (A0A6P2M5E3)
  nicotinate beta-D-ribonucleotide + ATP + H(+) = deamido-NAD(+) + diphosphate [RHEA:22860]

Sub-pathway: NAD(+) from deamido-NAD(+) (L-Gln route)
Step 1 of 1: NAD(+) synthase (glutamine-hydrolyzing) (EC 6.3.5.1). Genes: nadE (BDI24065_04772, A0A6P2NV25)
  deamido-NAD(+) + L-glutamine + ATP + H2O = L-glutamate + AMP + diphosphate + NAD(+) + H(+) [RHEA:24384]

Sub-pathway: NAD(+) from deamido-NAD(+) (ammonia route)
Step 1 of 1: NAD(+) synthase (EC 6.3.1.5). Genes: nadE (BDI24065_00989, A0A6P2I156)
  deamido-NAD(+) + NH4(+) + ATP = AMP + diphosphate + NAD(+) + H(+) [RHEA:21188]
